Organism: Solanum lycopersicum

Inferred computationally, by protein orthology, from the curated rice pathway; names of forms and residue numbers follow that pathway's proteins.

Steps (the source gives no order):

Step 1: isochorismate synthase, plastid
Inputs: CRSM
Outputs: isochorismate
Location: plastid stroma
Enzyme or catalyst: Homologues of isochorismate synthase 1 (LOC_OS09G19734.1), isochorismate synthase activity (EC 5.4.4.2)
Where:
  CRSM = chorismic acid
  isochorismate = isochorismic acid
  Homologues of isochorismate synthase 1 (LOC_OS09G19734.1) = any of LOC101246039, LOC101250327, LOC101254065, LOC101264394

Step 2: 4-(2'-carboxyphenyl)-4-oxobutyryl-CoA->coenzyme A+1,4-dihydroxy-2-naphthoate
Inputs: 4-(2'-carboxyphenyl)-4-oxobutyryl-CoA [cytoplasm]
Outputs: CoA-SH [plastid stroma] + 1,4-dihydroxy-2-naphthoate [plastid stroma]
Enzyme or catalyst: LOC101247015 [plastid stroma]
Where:
  CoA-SH = coenzyme A(4-)
  1,4-dihydroxy-2-naphthoate = 1,4-dihydroxy-2-naphthoic acid

Genes (5): LOC101246039, LOC101247015, LOC101250327, LOC101254065, LOC101264394

Name of the pathway: Phylloquinone biosynthesis
Plant Reactome R-SLY-1119498; GO: phylloquinone biosynthetic process (GO:0042372)

Part of: Cofactor biosyntheses